EMBL GEMs Parafilimonas terrae DSM 28286: Transport, extracellular
Organism: Parafilimonas terrae DSM 28286
38 reactions and 16 genes.
The model file names no subsystems; reactions are grouped by the subsystem or pathway that their identifiers have in BiGG, VMH, KEGG or MetaCyc, so a group may be only a fragment of its pathway.

1. Acetaldehyde reversible transport
   Acetaldehyde [extracellular space] <=> Acetaldehyde [cytosol]
   Genes: none (spontaneous)

2. N-acetylneuraminate proton symport
   N-Acetylneuraminate [extracellular space] + H+ [extracellular space] => N-Acetylneuraminate [cytosol] + H+ [cytosol]
   Genes: WP_090654969.1

3. 2 oxoglutarate reversible transport via symport
   2-Oxoglutarate [extracellular space] + H+ [extracellular space] <=> 2-Oxoglutarate [cytosol] + H+ [cytosol]
   Genes: WP_090654969.1

4. D arabinose reversible transport
   D Arabinose [extracellular space] <=> D Arabinose [cytosol]

5. L arganine reversible transport via proton symport
   L-Arginine [extracellular space] + H+ [extracellular space] => L-Arginine [cytosol] + H+ [cytosol]
   Genes: WP_090654979.1

6. Aspartate transport via proton symport (2 H)
   L-Aspartate [extracellular space] + 2 H+ [extracellular space] => L-Aspartate [cytosol] + 2 H+ [cytosol]
   Genes: WP_090653878.1

7. Choline transport via proton symport
   Choline [extracellular space] + H+ [extracellular space] <=> Choline [cytosol] + H+ [cytosol]

8. CO2 transporter via diffusion
   CO2 [extracellular space] <=> CO2 [cytosol]
   Genes: none (spontaneous)

9. Deoxyadenosine transport in via proton symport
   Deoxyadenosine [extracellular space] + H+ [extracellular space] => Deoxyadenosine [cytosol] + H+ [cytosol]
   Genes: WP_090659441.1

10. Deoxycytidine transport in via proton symport
   Deoxycytidine [extracellular space] + H+ [extracellular space] => Deoxycytidine [cytosol] + H+ [cytosol]
   Genes: WP_090659441.1

11. Deoxyuridine transport in via proton symport
   Deoxyuridine [extracellular space] + H+ [extracellular space] => Deoxyuridine [cytosol] + H+ [cytosol]
   Genes: WP_090659441.1

12. Ethanolamine transport via diffusion  extracellular
   Ethanolamine [extracellular space] <=> Ethanolamine [cytosol]

13. L-fucose transport via proton symport
   L-Fucose [extracellular space] + H+ [extracellular space] <=> L-Fucose [cytosol] + H+ [cytosol]
   Genes: WP_090655599.1

14. Fumarate transport via proton symport (2 H)
   Fumarate [extracellular space] + 2 H+ [extracellular space] => Fumarate [cytosol] + 2 H+ [cytosol]
   Genes: WP_090653878.1

15. D-glucose transport in via proton symport
   D-Glucose [extracellular space] + H+ [extracellular space] => D-Glucose [cytosol] + H+ [cytosol]
   Genes: WP_090657452.1

16. Glyceraldehyde facilitated diffusion
   D-Glyceraldehyde [extracellular space] <=> D-Glyceraldehyde [cytosol]
   Genes: WP_090660006.1

17. Glycolate transport via proton symport, reversible
   Glycolate [extracellular space] + H+ [extracellular space] <=> Glycolate [cytosol] + H+ [cytosol]

18. Glycerol transport via channel
   Glycerol [cytosol] <=> Glycerol [extracellular space]
   Genes: WP_090660006.1

19. Glutathione transport
   Reduced glutathione [extracellular space] => Reduced glutathione [cytosol]

20. H2O transport via diffusion
   H2O [extracellular space] <=> H2O [cytosol]
   Genes: none (spontaneous)

21. H2St
   Hydrogen sulfide [extracellular space] <=> Hydrogen sulfide [cytosol]
   Genes: none (spontaneous)

22. L-idonate transport via proton symport, reversible, EC 3.6.3
   H+ [extracellular space] + L-Idonate [extracellular space] <=> H+ [cytosol] + L-Idonate [cytosol]
   Genes: WP_090662168.1

23. Potassium reversible transport  via proton symport
   H+ [extracellular space] + Potassium [extracellular space] => H+ [cytosol] + Potassium [cytosol]
   Genes: WP_090653863.1 or WP_090657355.1

24. Lactose transport via proton symport
   H+ [extracellular space] + Lactose [extracellular space] <=> H+ [cytosol] + Lactose [cytosol]

25. Malate transport via proton symport (2 H)
   2 H+ [extracellular space] + L-Malate [extracellular space] => 2 H+ [cytosol] + L-Malate [cytosol]
   Genes: WP_090653878.1

26. Sodium proton antiporter  HNA is 11
   Sodium [cytosol] + H+ [extracellular space] => H+ [cytosol] + Sodium [extracellular space]
   Genes: WP_090653863.1 or WP_090654775.1 or WP_090655634.1

27. Ammonia reversible transport
   Ammonium [extracellular space] <=> Ammonium [cytosol]
   Genes: WP_090662826.1 (can also be spontaneous)

28. O2 transport  diffusion
   O2 [extracellular space] <=> O2 [cytosol]
   Genes: none (spontaneous)

29. Phosphate reversible transport via symport
   H+ [extracellular space] + Phosphate [extracellular space] <=> H+ [cytosol] + Phosphate [cytosol]
   Genes: WP_090661485.1

30. L proline reversible transport via proton symport
   H+ [extracellular space] + L-Proline [extracellular space] <=> H+ [cytosol] + L-Proline [cytosol]
   Genes: WP_090655901.1

31. Na+/Proline-L symporter
   Sodium [extracellular space] + L-Proline [extracellular space] => Sodium [cytosol] + L-Proline [cytosol]
   Genes: WP_090655901.1

32. Putrescine/ornithine antiporter
   Ornithine [cytosol] + Putrescine [extracellular space] <=> Putrescine [cytosol] + Ornithine [extracellular space]
   Genes: WP_090660707.1

33. Succinate transport via proton symport (2 H)
   2 H+ [extracellular space] + Succinate [extracellular space] => 2 H+ [cytosol] + Succinate [cytosol]
   Genes: WP_090653878.1

34. Succinate transport via proton symport
   H+ [extracellular space] + Succinate [extracellular space] <=> H+ [cytosol] + Succinate [cytosol]
   Genes: WP_090653878.1

35. Thiamine transport in via proton symport
   H+ [extracellular space] + Thiamin [extracellular space] => H+ [cytosol] + Thiamin [cytosol]

36. Urea transport via facilitate diffusion
   Urea [extracellular space] <=> Urea [cytosol]
   Genes: WP_090660006.1

37. Uridine transport in via proton symport
   H+ [extracellular space] + Uridine [extracellular space] => H+ [cytosol] + Uridine [cytosol]
   Genes: WP_090659441.1

38. Xanthine reversible transport
   Xanthine [extracellular space] <=> Xanthine [cytosol]

Genes: WP_090654969.1, WP_090654979.1, WP_090653878.1, WP_090659441.1, WP_090655599.1, WP_090657452.1, WP_090660006.1, WP_090662168.1, WP_090653863.1, WP_090657355.1, WP_090654775.1, WP_090655634.1, WP_090662826.1, WP_090661485.1, WP_090655901.1, WP_090660707.1